A KEGG organism pathway
Organism: Sinimarinibacterium sp. NLF-5-8 (Prokaryotes > Bacteria > other Gammaproteobacteria > Sinimarinibacterium)
Projected from a reference pathway through KEGG orthologs, so not all of it need apply to this organism.

Interactions and regulation (reference wiring, genes placed by orthology):
* GT972_13330 [MMAB] activates Cob(II)alamin by binding.

Genes:
* GT972_13330: cob(I)yrinic acid a,c-diamide adenosyltransferase [K00798; EC 2.5.1.17]
* metH (GT972_12200): methionine synthase [K00548; EC 2.1.1.13]

This pathway is Cobalamin transport and metabolism - Sinimarinibacterium sp. NLF-5-8.
KEGG pathway sini04980
Class: Organismal Systems > Digestive system
